Pathway: Lysosome - Paramormyrops kingsleyae
KEGG pathway pki04142
Organism: Paramormyrops kingsleyae (Eukaryotes > Animals > Fishes > other Teleostei)
The steps and any description are KEGG's general ones. This genome's genes are matched to them by orthology.
Class: Cellular Processes > Transport and catabolism

Genes:
pikfyve (111840818): 1-phosphatidylinositol 3-phosphate 5-kinase isoform X1 [K00921; EC 2.7.1.150]
lipf (111853706): putative lysosomal acid lipase/cholesteryl ester hydrolase isoform X1 [K01052; EC 3.1.1.13]
111839078: lysosomal thioesterase PPT2-A-like [K01074; EC 3.1.2.22]
ppt2b (111842839): lysosomal thioesterase PPT2-A-like [K01074; EC 3.1.2.22]
ppt1 (111854284): palmitoyl-protein thioesterase 1 [K01074; EC 3.1.2.22]
nagpa (111835813): N-acetylglucosamine-1-phosphodiester alpha-N-acetylglucosaminidase isoform X1 [K01125; EC 3.1.4.45]
galns (111832952): N-acetylgalactosamine-6-sulfatase isoform X1 [K01132; EC 3.1.6.4]
arsa (111842363): arylsulfatase A [K01134; EC 3.1.6.8]
arsb (111849813): arylsulfatase B [K01135; EC 3.1.6.12]
ids (111848144): iduronate 2-sulfatase [K01136; EC 3.1.6.13]
gnsb (111849756): N-acetylglucosamine-6-sulfatase-like [K01137; EC 3.1.6.14]
111851442: N-acetylglucosamine-6-sulfatase-like [K01137; EC 3.1.6.14]
gnsa (111859045): N-acetylglucosamine-6-sulfatase [K01137; EC 3.1.6.14]
dnase2 (111838477): deoxyribonuclease-2-alpha isoform X1 [K01158; EC 3.1.22.1]
dnase2b (111860507): deoxyribonuclease-2-beta [K01158; EC 3.1.22.1]
neu1 (111842761): sialidase-1 [K01186; EC 3.2.1.18]
gla (111834969): alpha-galactosidase A [K01189; EC 3.2.1.22]
manba (111833173): beta-mannosidase [K01192; EC 3.2.1.25]
gusb (111854711): beta-glucuronidase [K01195; EC 3.2.1.31]
111833636: hyaluronidase-5-like [K01197; EC 3.2.1.35]
hyal4 (111833638): hyaluronidase-4-like [K01197; EC 3.2.1.35]
hyal6 (111833639): hyaluronidase-1-like [K01197; EC 3.2.1.35]
111833641: hyaluronidase-5-like [K01197; EC 3.2.1.35]
111833642: hyaluronidase-5-like [K01197; EC 3.2.1.35]
111848762: hyaluronidase-2-like [K01197; EC 3.2.1.35]
hyal3 (111848772): hyaluronidase-1-like isoform X1 [K01197; EC 3.2.1.35]
111851421: hyaluronidase-5-like [K01197; EC 3.2.1.35]
111855843: hyaluronidase-1-like [K01197; EC 3.2.1.35]
111857541: hyaluronidase-4-like [K01197; EC 3.2.1.35]
111857833: hyaluronidase-1-like [K01197; EC 3.2.1.35]
hyal1 (111860023): hyaluronidase-1-like [K01197; EC 3.2.1.35]
111860027: hyaluronidase-2-like [K01197; EC 3.2.1.35]
gba1 (111840882): glucosylceramidase [K01201; EC 3.2.1.45]
galcb (111850944): galactocerebrosidase isoform X1 [K01202; EC 3.2.1.46]
naga (111851557): alpha-N-acetylgalactosaminidase [K01204; EC 3.2.1.49]
naglu (111842557): alpha-N-acetylglucosaminidase isoform X1 [K01205; EC 3.2.1.50]
fuca1 (111854288): tissue alpha-L-fucosidase [K01206; EC 3.2.1.51]
fuca2 (111857874): plasma alpha-L-fucosidase [K01206; EC 3.2.1.51]
idua (111856526): alpha-L-iduronidase isoform X1 [K01217; EC 3.2.1.76]
ctsc (111833927): dipeptidyl peptidase 1 [K01275; EC 3.4.14.1]
tpp1 (111852423): tripeptidyl-peptidase 1 [K01279; EC 3.4.14.9]
ctsb (111841289): cathepsin B [K01363; EC 3.4.22.1]
111858275: cathepsin B-like [K01363; EC 3.4.22.1]
111858279: cathepsin B-like isoform X1 [K01363; EC 3.4.22.1]
ctsla (111847098): cathepsin L1-like [K01365; EC 3.4.22.15]
cts12 (111851666): cathepsin L1-like [K01365; EC 3.4.22.15]
ctsl.1 (111859629): cathepsin L1-like [K01365; EC 3.4.22.15]
ctsh (111843502): pro-cathepsin H [K01366; EC 3.4.22.16]
111838382: cathepsin S-like [K01368; EC 3.4.22.27]
111838421: cathepsin S-like [K01368; EC 3.4.22.27]
lgmn (111856498): legumain-like [K01369; EC 3.4.22.34]
111838383: cathepsin K-like [K01371; EC 3.4.22.38]
111853517: cathepsin K-like [K01371; EC 3.4.22.38]
111853532: cathepsin K-like [K01371; EC 3.4.22.38]
111860671: cathepsin K-like [K01371; EC 3.4.22.38]
eif1ad (111835118): cathepsin F-like [K01373; EC 3.4.22.41]
ctso (111833583): cathepsin O [K01374; EC 3.4.22.42]
111835976: cathepsin D-like [K01379; EC 3.4.23.5]
111840384: cathepsin D-like [K01379; EC 3.4.23.5]
111845240: cathepsin D-like [K01379; EC 3.4.23.5]
111859461: cathepsin D-like [K01379; EC 3.4.23.5]
111843136: cathepsin E-A-like [K01382; EC 3.4.23.34]
111851189: pepsin A-like [K01382; EC 3.4.23.34]
aga (111845368): N(4)-(beta-N-acetylglucosaminyl)-L-asparaginase isoform X1 [K01444; EC 3.5.1.26]
111858552: N(4)-(beta-N-acetylglucosaminyl)-L-asparaginase- like [K01444; EC 3.5.1.26]
sgsh (111846603): N-sulphoglucosamine sulphohydrolase [K01565; EC 3.10.1.1]
atp6v1h (111852547): V-type proton ATPase subunit H isoform X1 [K02144]
atp6v1ab (111860990): V-type proton ATPase catalytic subunit A [K02145; EC 7.1.2.2]
atp6v0d1 (111832742): V-type H+-transporting ATPase subunit d [K02146]
111846205: V-type H+-transporting ATPase subunit d [K02146]
atp6v1b2a (111839580): V-type H+-transporting ATPase subunit B [K02147]
atp6v1b2b (111857589): V-type proton ATPase subunit B, brain isoform [K02147]
atp6v1c1b (111846013): V-type proton ATPase subunit C 1 [K02148]
atp6v1c2 (111855563): V-type proton ATPase subunit C 2 [K02148]
111850909: V-type H+-transporting ATPase subunit D [K02149]
atp6v1d (111858996): V-type proton ATPase subunit D [K02149]
111851217: V-type H+-transporting ATPase subunit E [K02150]
111857603: V-type H+-transporting ATPase subunit E [K02150]
atp6v1f (111836004): V-type proton ATPase subunit F [K02151]
atp6v1g1 (111847448): V-type H+-transporting ATPase subunit G [K02152]
111853503: V-type H+-transporting ATPase subunit G [K02152]
atp6v0e2 (111848403): V-type H+-transporting ATPase subunit e [K02153]
atp6v0e1 (111860720): V-type H+-transporting ATPase subunit e [K02153]
tcirg1b (111836292): V-type proton ATPase 116 kDa subunit a isoform X1 [K02154]
atp6v0a2a (111838529): V-type H+-transporting ATPase subunit a [K02154]
atp6v0a2b (111839976): V-type proton ATPase 116 kDa subunit a [K02154]
111841593: V-type H+-transporting ATPase subunit a [K02154]
atp6v0a1 (111842501): V-type proton ATPase 116 kDa subunit a isoform X1 [K02154]
111855949: V-type H+-transporting ATPase subunit a [K02154]
111836936: V-type H+-transporting ATPase 16kDa proteolipid subunit [K02155]
atp6v0cb (111847747): V-type proton ATPase 16 kDa proteolipid subunit [K02155]
atp6v0b (111846081): V-type proton ATPase 21 kDa proteolipid subunit [K03661]
111842266: V-type H+-transporting ATPase S1 subunit [K03662]
atp6ap1 (111857079): V-type proton ATPase subunit S1 [K03662]
111834459: ragulator complex protein LAMTOR3 [K04370]
lamtor3 (111849376): ragulator complex protein LAMTOR3 [K04370]
clta (111835494): clathrin light chain A isoform X1 [K04644]
clta (111855410): clathrin light chain A-like isoform X1 [K04644]
cltb (111855513): clathrin light chain B isoform X1 [K04645]
cltcl1 (111854379): clathrin heavy chain 1-like isoform X1 [K04646]
cltca (111854750): clathrin heavy chain 1 isoform X1 [K04646]
111859712: clathrin heavy chain 1-like isoform X1 [K04646]
111833579: mucolipin-1-like isoform X1 [K04992]
111856354: mucolipin-1-like isoform X1 [K04992]
mcoln2 (111847627): mucolipin-2 isoform X1 [K04993]
mcoln3a (111847519): mucolipin-3-like isoform X1 [K04994]
mcoln3b (111860457): mucolipin-3 [K04994]
clcn7 (111849283): H(+)\/Cl(-) exchange transporter 7 [K05016]
tlr3 (111853623): toll-like receptor 3 isoform X1 [K05401]
tlr7 (111851505): toll-like receptor 7 [K05404]
abca2 (111858712): ATP-binding cassette sub-family A member 2 isoform X1 [K05642]
abca5 (111846589): ATP-binding cassette sub-family A member 5-like [K05648]
abcb9 (111848582): ATP-binding cassette sub-family B member 9 [K05656]
pla2g15 (111859191): group XV phospholipase A2 [K06129; EC 3.1.1.5]
cd63 (111855734): CD63 antigen [K06497]
111854467: macrosialin-like [K06501]
111860783: uncharacterized protein LOC111860783 [K06501]
lamp2 (111834268): lysosome-associated membrane glycoprotein 2 isoform X1 [K06528]
lamp1a (111855847): lysosome-associated membrane glycoprotein 1 [K06528]
lamp3 (111860471): lysosome-associated membrane glycoprotein 3-like [K06562]
igf2r (111836154): cation-independent mannose-6-phosphate receptor [K06564]
mtor (111834305): serine/threonine-protein kinase mTOR [K07203; EC 2.7.11.1]
rptor (111832912): regulatory-associated protein of mTOR [K07204]
111837492: ras-related protein rab7-like [K07897; EC 3.6.5.2]
rab7b (111838508): ras-related protein rab7-like isoform X1 [K07897; EC 3.6.5.2]
111840579: ras-related protein rab7 [K07897; EC 3.6.5.2]
111856934: ras-related protein Rab-7a-like isoform X1 [K07897; EC 3.6.5.2]
111857334: ras-related protein rab7-like [K07897; EC 3.6.5.2]
111839840: ADP-ribosylation factor-like protein 8B [K07955]
arl8ba (111840538): ADP-ribosylation factor-like protein 8B [K07955]
111844733: ADP-ribosylation factor-like protein 8A [K07955]
111858917: ADP-ribosylation factor-like protein 8A [K07955]
111837903: LOW QUALITY PROTEIN: solute carrier family 2, facilitated glucose transporter member 6-like [K08144]
gnptab (111846561): N-acetylglucosamine-1-phosphotransferase subunits alpha\/beta isoform X1 [K08239; EC 2.7.8.17]
mlst8 (111842537): target of rapamycin complex subunit LST8 [K08266]
bloc1s4 (111843835): biogenesis of lysosome-related organelles complex 1 subunit 4-like [K08366]
stx17 (111844236): syntaxin-17 [K08491]
snap29 (111854361): synaptosomal-associated protein 29 [K08509]
111835579: vesicle-associated membrane protein 8-like [K08512]
vamp8 (111848605): vesicle-associated membrane protein 8-like [K08512]
vamp7 (111846322): vesicle-associated membrane protein 7 [K08515]
ctsz (111835251): cathepsin Z [K08568; EC 3.4.18.1]
tfe3a (111856146): microphthalmia-associated transcription factor-like isoform X1 [K09105]
tfe3 (111857008): transcription factor E3 [K09105]
mitfa (111834570): microphthalmia-associated transcription factor-like [K09455]
111842299: microphthalmia-associated transcription factor-like isoform X1 [K09455]
gnptg (111841904): N-acetylglucosamine-1-phosphate transferase, gamma subunit [K10087]
m6pr (111858548): cation-dependent mannose-6-phosphate receptor [K10089]
tlr9 (111848796): toll-like receptor 9 isoform X1 [K10161]
111851510: toll-like receptor 8 [K10170]
111848991: heparan-alpha-glucosaminide N-acetyltransferase-like isoform X1 [K10532; EC 2.3.1.78]
hgsnat (111853138): heparan-alpha-glucosaminide N-acetyltransferase isoform X1 [K10532; EC 2.3.1.78]
telo2 (111841907): telomere length regulation protein TEL2 homolog isoform X1 [K11137]
111834516: AP-2 complex subunit alpha-2-like [K11824]
ap2a2 (111835439): AP-2 complex subunit alpha-2 isoform X1 [K11824]
111836882: AP-2 complex subunit alpha-2-like isoform X1 [K11824]
111851303: AP-2 complex subunit alpha-2-like isoform X1 [K11824]
ap2b1 (111847861): AP-2 complex subunit beta [K11825]
111836644: AP-2 complex subunit mu-B isoform X1 [K11826]
ap2m1b (111849027): AP-2 complex subunit mu isoform X1 [K11826]
ap2s1 (111844864): AP-2 complex subunit sigma [K11827]
111850832: sialin-like [K12301]
111854314: sialin-like [K12301]
slc17a5 (111859125): sialin [K12301]
entpd4 (111857528): ectonucleoside triphosphate diphosphohydrolase 4 isoform X1 [K12305; EC 3.6.1.6]
mfsd8 (111837699): major facilitator superfamily domain-containing protein 8 isoform X1 [K12307]
111853563: major facilitator superfamily domain-containing protein 8-like [K12307]
111860454: major facilitator superfamily domain-containing protein 8-like isoform X1 [K12307]
glb1 (111840930): beta-galactosidase [K12309; EC 3.2.1.23]
ctbs (111848151): di-N-acetylchitobiase [K12310; EC 3.2.1.-]
man2b1 (111845292): lysosomal alpha-mannosidase [K12311; EC 3.2.1.24]
gaa (111843280): lysosomal alpha-glucosidase isoform X1 [K12316; EC 3.2.1.20]
gaa2 (111845470): lysosomal alpha-glucosidase-like [K12316; EC 3.2.1.20]
asah1b (111853589): acid ceramidase [K12348; EC 3.5.1.23]
smpd1 (111838002): sphingomyelin phosphodiesterase [K12350; EC 3.1.4.12]
cln6b (111836034): ceroid-lipofuscinosis neuronal protein 6 [K12359]
cln8 (111842298): protein CLN8 [K12360]
hexb (111849898): beta-hexosaminidase subunit beta isoform X1 [K12373; EC 3.2.1.52]
gm2a (111836310): ganglioside GM2 activator [K12383]
111845878: ganglioside GM2 activator [K12383]
npc1 (111845923): Niemann-Pick C1 protein [K12385]
ctns (111860155): cystinosin [K12386]
laptm4b (111844003): lysosomal-associated transmembrane protein 4B [K12387]
sort1a (111858921): sortilin [K12388]
cln3 (111833731): battenin [K12389]
cln5 (111852750): ceroid-lipofuscinosis neuronal protein 5 [K12390]
ap1g1 (111832931): AP-1 complex subunit gamma-1 isoform X1 [K12391]
ap1g2 (111854541): AP-1 complex subunit gamma-1-like [K12391]
111857427: AP-1 complex subunit gamma-1 isoform X1 [K12391]
ap1b1 (111839982): AP-1 complex subunit beta-1 isoform X1 [K12392]
ap1m2 (111833604): AP-1 complex subunit mu-2 [K12393]
ap1m3 (111834896): AP-1 complex subunit mu-1-like isoform X1 [K12393]
ap1m1 (111860263): AP-1 complex subunit mu-1 isoform X1 [K12393]
ap1s2 (111838252): AP-1 complex subunit sigma-2 isoform X1 [K12394]
ap1s1 (111852923): AP-1 complex subunit sigma-1A isoform X1 [K12394]
ap1s3b (111847517): AP-1 complex subunit sigma-3-like [K12395]
ap1s3a (111860498): AP-1 complex subunit sigma-3-like [K12395]
111836570: AP-3 complex subunit delta-1-like isoform X1 [K12396]
ap3d1 (111860333): AP-3 complex subunit delta-1-like isoform X1 [K12396]
111841468: AP-3 complex subunit beta-2-like isoform X1 [K12397]
ap3b1a (111849829): AP-3 complex subunit beta-1 isoform X1 [K12397]
111857407: AP-3 complex subunit beta-2-like isoform X1 [K12397]
ap3m2 (111844179): AP-3 complex subunit mu-2 [K12398]
111850376: AP-3 complex subunit mu-1 [K12398]
111845115: AP-3 complex subunit sigma-2-like [K12399]
111845728: AP-3 complex subunit sigma-2 [K12399]
ap3s1 (111856577): AP-3 complex subunit sigma-1 isoform X1 [K12399]
ap4e1 (111846703): AP-4 complex subunit epsilon-1 [K12400]
ap4b1 (111855214): AP-4 complex subunit beta-1 isoform X1 [K12401]
ap4m1 (111852916): AP-4 complex subunit mu-1 isoform X1 [K12402]
ap4s1 (111833662): AP-4 complex subunit sigma-1 [K12403]
gga3a (111833596): ADP-ribosylation factor-binding protein GGA3 isoform X1 [K12404]
gga1 (111845296): ADP-ribosylation factor-binding protein GGA1 [K12404]
111846431: ADP-ribosylation factor-binding protein GGA3-like isoform X1 [K12404]
ctsa (111835880): lysosomal protective protein isoform X1 [K13289; EC 3.4.16.5]
111846630: lysosomal protective protein-like [K13289; EC 3.4.16.5]
npc2 (111852474): epididymal secretory protein E1 [K13443]
sumf1 (111840591): sulfatase-modifying factor 1 isoform X1 [K13444; EC 1.8.3.7]
tpcn2 (111848057): two pore calcium channel protein 2 [K14077]
111851957: two pore calcium channel protein 2-like isoform X1 [K14077]
slc36a1 (111836367): proton-coupled amino acid transporter 1-like isoform X1 [K14209]
slc36a4 (111860285): proton-coupled amino acid transporter 4-like [K14209]
acp5a (111833458): tartrate-resistant acid phosphatase type 5 [K14379; EC 3.1.3.2]
acp5b (111840142): tartrate-resistant acid phosphatase type 5-like isoform X1 [K14379; EC 3.1.3.2]
acp2 (111858236): lysosomal acid phosphatase isoform X1 [K14410; EC 3.1.3.2]
slc15a4 (111851781): solute carrier family 15 member 4 [K14638]
slc38a9 (111836053): sodium-coupled neutral amino acid transporter 9 [K14995]
slc29a3 (111849555): equilibrative nucleoside transporter 3 [K15014]
111851633: equilibrative nucleoside transporter 2-like [K15014]
slc29a1a (111852338): equilibrative nucleoside transporter 1-like [K15014]
111852386: equilibrative nucleoside transporter 1-like isoform X1 [K15014]
111855419: equilibrative nucleoside transporter 2-like isoform X1 [K15014]
tfeb (111854442): transcription factor EB [K15590]
akt1s1 (111836870): proline-rich AKT1 substrate 1 [K16184]
rraga (111846371): Ras-related GTP-binding protein A/B [K16185]
rragca (111844577): Ras-related GTP-binding protein C/D [K16186]
rragd (111857880): Ras-related GTP-binding protein C/D [K16186]
lamtor5 (111835456): ragulator complex protein LAMTOR5 [K16344]
bloc1s2 (111847610): biogenesis of lysosome-related organelles complex 1 subunit 2 [K16750]
tpcn1 (111847466): two pore calcium channel protein 1 isoform X1 [K16896]
vps26bl (111844807): vacuolar protein sorting-associated protein 26B [K18466]
vps26a (111852833): vacuolar protein sorting-associated protein 26A [K18466]
vps29 (111842227): vacuolar protein sorting-associated protein 29 isoform X1 [K18467]
vps35 (111846965): vacuolar protein sorting-associated protein 35 [K18468]
111849654: vacuolar protein sorting-associated protein 35-like [K18468]
ap5b1 (111834466): AP-5 complex subunit beta-1 [K19022]
ap5m1 (111852461): AP-5 complex subunit mu-1 [K19023]
ap5s1 (111841235): AP-5 complex subunit sigma-1 [K19024]
ap5z1 (111854079): AP-5 complex subunit zeta-1 isoform X1 [K19025]
spg11 (111836031): spatacsin isoform X1 [K19026]
zfyve26 (111856204): zinc finger FYVE domain-containing protein 26 isoform X1 [K19027]
litaf (111836923): lipopolysaccharide-induced tumor necrosis factor-alpha factor [K19363]
litafd (111849143): lipopolysaccharide-induced tumor necrosis factor-alpha factor homolog [K19363]
111858878: lipopolysaccharide-induced tumor necrosis factor-alpha factor homolog isoform X1 [K19363]
vps13a (111839203): vacuolar protein sorting-associated protein 13A isoform X1 [K19525]
vps13c (111846601): vacuolar protein sorting-associated protein 13C [K19525]
snapin (111842853): SNARE-associated protein Snapin [K20002]
111845855: oxysterol-binding protein-related protein 1-like [K20174]
osbpl1a (111851663): oxysterol-binding protein-related protein 1-like isoform X1 [K20174]
osbpl2b (111855284): oxysterol-binding protein-related protein 2-like [K20174]
vps11 (111855805): vacuolar protein sorting-associated protein 11 homolog [K20179]
vps16 (111860693): vacuolar protein sorting-associated protein 16 homolog [K20180]
vps18 (111838910): vacuolar protein sorting-associated protein 18 homolog [K20181]
vps33a (111850558): vacuolar protein sorting-associated protein 33A [K20182]
vps39 (111852008): vam6/Vps39-like protein isoform X1 [K20183]
vps41 (111841579): LOW QUALITY PROTEIN: vacuolar protein sorting-associated protein 41 homolog [K20184]
bloc1s1 (111835260): biogenesis of lysosome-related organelles complex 1 subunit 1 [K20185]
bloc1s3 (111844095): biogenesis of lysosome-related organelles complex 1 subunit 3 [K20186]
bloc1s5 (111840815): biogenesis of lysosome-related organelles complex 1 subunit 5 [K20187]
bloc1s6 (111846666): biogenesis of lysosome-related organelles complex 1 subunit 6 isoform X1 [K20188]
dtnbp1b (111843961): dysbindin-like [K20189]
111850432: dysbindin-A-like isoform X1 [K20189]
111857228: dysbindin-like isoform X1 [K20189]
lamtor1 (111833889): ragulator complex protein LAMTOR1 [K20397]
lamtor2 (111838347): ragulator complex protein LAMTOR2 [K20398]
lamtor4 (111842374): ragulator complex protein LAMTOR4 [K20399]
111839835: DEP domain-containing mTOR-interacting protein-like isoform X1 [K20402]
deptor (111844866): DEP domain-containing mTOR-interacting protein-like isoform X1 [K20402]
111852210: DEP domain-containing mTOR-interacting protein-like [K20402]
tti1 (111842291): TELO2-interacting protein 1 homolog isoform X1 [K20403]
osbp (111838497): LOW QUALITY PROTEIN: oxysterol-binding protein 1 [K20456]
osbpl6 (111838573): oxysterol-binding protein-related protein 6 isoform X1 [K20463]
osbpl3b (111839040): oxysterol-binding protein-related protein 3 isoform X1 [K20463]
osbpl7 (111845145): oxysterol-binding protein-related protein 7 [K20463]
osbpl3a (111850904): oxysterol-binding protein-related protein 3-like isoform X1 [K20463]
111859745: oxysterol-binding protein-related protein 7-like isoform X1 [K20463]
111840271: oxysterol-binding protein-related protein 5-like isoform X1 [K20464]
osbpl5 (111859425): oxysterol-binding protein-related protein 5-like isoform X1 [K20464]
kxd1 (111843376): kxDL motif-containing protein 1 [K20818]
borcs5 (111845652): BLOC-1-related complex subunit 5 [K20819]
borcs6 (111855846): BLOC-1-related complex subunit 6-like isoform X1 [K20820]
111860016: BLOC-1-related complex subunit 6-like [K20820]
borcs7 (111836804): BLOC-1-related complex subunit 7 [K20821]
borcs8 (111836533): BLOC-1-related complex subunit 8 isoform X1 [K20822]
111837060: natural resistance-associated macrophage protein 2-like isoform X1 [K21398]
slc11a2 (111854821): natural resistance-associated macrophage protein 2-like isoform X1 [K21398]
fig4a (111856637): phosphatidylinositol 3,5-bisphosphate 5-phosphatase [K22913; EC 3.1.3.-]
plekhm1 (111856793): pleckstrin homology domain-containing family M member 1 [K23282]
ostm1 (111856295): osteopetrosis-associated transmembrane protein 1 isoform X1 [K23863]
dmxl2 (111844981): dmX-like protein 2 isoform X1 [K24155]
dmxl1 (111856546): dmX-like protein 1 [K24155]
rogdi (111836817): protein rogdi [K24628]
wdr7 (111852597): WD repeat-containing protein 7 isoform X1 [K24738]
111849979: endosomal/lysosomal potassium channel TMEM175-like [K24915]
ncoa7b (111851555): nuclear receptor coactivator 7-like isoform X1 [K25442]
111855552: nuclear receptor coactivator 7-like [K25442]
lyset (111838838): transmembrane protein 251 [K26747]
111852738: transmembrane protein 251-like [K26747]
gpr155a (111838595): lysosomal cholesterol signaling protein [K28455]
